Ascorbate and aldarate metabolism in unclassified Coprococcus (metagenomic species pangenome msp_0945)
Subsystem of Gut microbiome atlas model msp_0945, a genome-scale metabolic model of unclassified Coprococcus (metagenomic species pangenome msp_0945). It holds 3 reactions.
The model file names no subsystems; reactions are grouped by the subsystem or pathway that their identifiers have in BiGG, VMH, KEGG or MetaCyc, so a group may be only a fragment of its pathway.

1. D-galactarate hydro-lyase, EC 4.2.1.42
   D-Mucic acid -> H2O + 5-Dehydro-4-deoxy-D-glucarate  (cytosol)

2. rxn07489, EC 3.1.3.-
   H2O + L-Galactose 1-phosphate -> Phosphate + H+ + L-Galactose  (cytosol)

3. L-ascorbate 6-phosphate lactonase, EC 3.1.1.-
   H2O + L-Ascorbate 6-phosphate -> 3-keto-L-gulonate-6-phosphate  (cytosol)